Organism: Punica granatum
Source: MapMan bin assignment (PLAZA 5.0)

Genes assigned to this bin (2):
- PGR083G2270
- PGR083G0320

MapMan bin: Cell wall organisation > cell wall proteins > hydroxyproline-rich glycoprotein activities > extensin activities > extensin glycosylation > extensin beta-1,2-arabinosyltransferase
Identifier: 21.4.1.3.3.2
Parent bin: Cell wall organisation > cell wall proteins > hydroxyproline-rich glycoprotein activities > extensin activities > extensin glycosylation
